L-valine biosynthesis in Agrilutibacter terrestris

Class: Amino-acid biosynthesis. Proteins placed by automatic annotation (unreviewed entries).

Sub-pathway: L-valine from pyruvate
Step 1 of 4: acetolactate synthase (EC 2.2.1.6). Genes: H8B22_04830 (A0A7H0FZS2)
  2 pyruvate + H(+) = (2S)-2-acetolactate + CO2 [RHEA:25249]
Step 2 of 4: ketol-acid reductoisomerase (NADP(+)) (EC 1.1.1.86); ketol-acid reductoisomerase [NAD(P)(+)] (EC 1.1.1.383). Genes: ilvC (H8B22_04825, A0A7H0FZS1)
  (2R)-2,3-dihydroxy-3-methylbutanoate + NADP(+) = (2S)-2-acetolactate + NADPH + H(+) [RHEA:22068]
  (2R,3R)-2,3-dihydroxy-3-methylpentanoate + NADP(+) = (S)-2-ethyl-2-hydroxy-3-oxobutanoate + NADPH + H(+) [RHEA:13493]
Step 3 of 4: dihydroxy-acid dehydratase (EC 4.2.1.9). Genes: ilvD (H8B22_04820, A0A7H0FZS0)
  (2R,3R)-2,3-dihydroxy-3-methylpentanoate = (S)-3-methyl-2-oxopentanoate + H2O [RHEA:27694]
  (2R)-2,3-dihydroxy-3-methylbutanoate = 3-methyl-2-oxobutanoate + H2O [RHEA:24809]
Step 4 of 4: branched-chain-amino-acid transaminase (EC 2.6.1.42). Genes: ilvE (H8B22_09865, A0A7H0FUU7)
  L-leucine + 2-oxoglutarate = 4-methyl-2-oxopentanoate + L-glutamate [RHEA:18321]
  L-isoleucine + 2-oxoglutarate = (S)-3-methyl-2-oxopentanoate + L-glutamate [RHEA:24801]
  L-valine + 2-oxoglutarate = 3-methyl-2-oxobutanoate + L-glutamate [RHEA:24813]
